RAMP2
Organism: Bos taurus

Ligands in cell-cell communication lists:
- ADM (Pro-adrenomedullin): listed by ConnectomeDB2025; inferred from the human pair; PMID 10342881, 12565884, 15692146, 30139742, 9620797
- ADM2: listed by ConnectomeDB2025; inferred from the human pair; PMID 30139742